RNA degradation - Sporomusa aerivorans
KEGG pathway saei03018
Organism: Sporomusa aerivorans (Prokaryotes > Bacteria > other Bacillota > Sporomusa)
Derived from the reference map by orthology, which does not show that the pathway is active here.
Only part of this genome's gene assignments is listed here.
Class: Genetic Information Processing > Folding, sorting and degradation

Genes
  groL (SATMO3_20270): chaperonin GroEL [K04077; EC 5.6.1.7]
